Tetrahydrofolate interconversion in Stenotrophomonas koreensis

Class: One-carbon metabolism. Proteins placed by automatic annotation (unreviewed entries).

Member: glycine hydroxymethyltransferase (EC 2.1.2.1). Genes: glyA (ABB25_13685, A0A0R0BL23)
  (6R)-5,10-methylene-5,6,7,8-tetrahydrofolate + glycine + H2O = (6S)-5,6,7,8-tetrahydrofolate + L-serine [RHEA:15481]
Member: methylenetetrahydrofolate reductase (NADH) (EC 1.5.1.54); methylenetetrahydrofolate reductase [NAD(P)H] (EC 1.5.1.20). Genes: ABB25_13505 (A0A0R0BKZ2)
  (6S)-5-methyl-5,6,7,8-tetrahydrofolate + NAD(+) = (6R)-5,10-methylene-5,6,7,8-tetrahydrofolate + NADH + H(+) [RHEA:19821]
Member: methylenetetrahydrofolate dehydrogenase (NADP(+)) (EC 1.5.1.5); methenyltetrahydrofolate cyclohydrolase (EC 3.5.4.9). Genes: folD (ABB25_04385, A0A0R0BRK3)
  (6R)-5,10-methylene-5,6,7,8-tetrahydrofolate + NADP(+) = (6R)-5,10-methenyltetrahydrofolate + NADPH [RHEA:22812]
  (6R)-5,10-methenyltetrahydrofolate + H2O = (6R)-10-formyltetrahydrofolate + H(+) [RHEA:23700]
